Glycogen biosynthesis in Mycobacterium parascrofulaceum ATCC BAA-614

Class: Glycan biosynthesis. Proteins placed by automatic annotation (unreviewed entries).

Member: glucose-1-phosphate adenylyltransferase (EC 2.7.7.27). Genes: glgC (HMPREF0591_5158, D5PG64)
  alpha-D-glucose 1-phosphate + ATP + H(+) = ADP-alpha-D-glucose + diphosphate [RHEA:12120]
Member: maltokinase (EC 2.7.1.175). Genes: pep (HMPREF0591_3136, D5PAE2)
  D-maltose + ATP = alpha-maltose 1-phosphate + ADP + H(+) [RHEA:31915]
Member: starch synthase (maltosyl-transferring) (EC 2.4.99.16). Genes: glgE (HMPREF0591_5300, D5PGK6)
  alpha-maltose 1-phosphate + [(1->4)-alpha-D-glucosyl](n) = [(1->4)-alpha-D-glucosyl](n+2) + phosphate [RHEA:42692]
Other members. Genes: glgB (HMPREF0591_5299, D5PGK5)
